Protein biosynthesis > ribosome biogenesis > rRNA biosynthesis > ITS1 rRNA removal > pre-rRNA processing endonuclease (NOB1)
Trochodendron aralioides, MapMan bin assignment (PLAZA 5.0)

Identifier: 17.1.1.8.3
Parent bin: Protein biosynthesis > ribosome biogenesis > rRNA biosynthesis > ITS1 rRNA removal

Genes assigned to this bin (2):
- TAR629G3080
- TAR636G1354
